Adenosylcobalamin biosynthesis in Sphingobium chungbukense

Class: Cofactor biosynthesis. Proteins placed by automatic annotation (unreviewed entries).

Sub-pathway: adenosylcobalamin from cob(II)yrinate a,c-diamide
Step 2 of 7: corrinoid adenosyltransferase (EC 2.5.1.17). Genes: YP76_10500 (A0A0M3AR69)
  2 cob(II)yrinate a,c diamide + reduced [electron-transfer flavoprotein] + 2 ATP = 2 adenosylcob(III)yrinate a,c-diamide + 2 triphosphate + oxidized [electron-transfer flavoprotein] + 3 H(+) [RHEA:11528]
  2 cob(II)alamin + reduced [electron-transfer flavoprotein] + 2 ATP = 2 adenosylcob(III)alamin + 2 triphosphate + oxidized [electron-transfer flavoprotein] + 3 H(+) [RHEA:28671]
Step 2 of 7: corrinoid adenosyltransferase (EC 2.5.1.17). Genes: YP76_12920 (A0A0M3AP60)
  2 cob(II)alamin + reduced [electron-transfer flavoprotein] + 2 ATP = 2 adenosylcob(III)alamin + 2 triphosphate + oxidized [electron-transfer flavoprotein] + 3 H(+) [RHEA:28671]
  2 cob(II)yrinate a,c diamide + reduced [electron-transfer flavoprotein] + 2 ATP = 2 adenosylcob(III)yrinate a,c-diamide + 2 triphosphate + oxidized [electron-transfer flavoprotein] + 3 H(+) [RHEA:11528]
Step 5 of 7: adenosylcobinamide-phosphate guanylyltransferase (EC 2.7.7.62); adenosylcobinamide kinase (EC 2.7.1.156). Genes: YP76_12810 (A0A0M3AQJ4)
  adenosylcob(III)inamide phosphate + GTP + H(+) = adenosylcob(III)inamide-GDP + diphosphate [RHEA:22712]
  adenosylcob(III)inamide + ATP = adenosylcob(III)inamide phosphate + ADP + H(+) [RHEA:15769]
  adenosylcob(III)inamide + GTP = adenosylcob(III)inamide phosphate + GDP + H(+) [RHEA:15765]
Step 7 of 7: adenosylcobinamide-GDP ribazoletransferase (EC 2.7.8.26). Genes: cobS (YP76_12795, A0A0M3AQ49)
  alpha-ribazole 5'-phosphate + adenosylcob(III)inamide-GDP = adenosylcob(III)alamin 5'-phosphate + GMP + H(+) [RHEA:23560]
  alpha-ribazole + adenosylcob(III)inamide-GDP = adenosylcob(III)alamin + GMP + H(+) [RHEA:16049]

Not placed at a step:
Other members. Genes: cobD (YP76_12805, A0A0M3AP43), YP76_12895 (A0A0M3AP55), YP76_12875 (A0A0M3APW1), YP76_12900 (A0A0M3APW6), YP76_12885 (A0A0M3AQ62), YP76_12890 (A0A0M3ASQ2), cobH (YP76_12905, A0A0M3ATU5), cobQ (YP76_07545, A0A0M3AV41)
